# Amino acid metabolism > biosynthesis > pyruvate family > pyruvate-derived amino acids > leucine

Organism: Vaccinium macrocarpon
Source: MapMan bin assignment (PLAZA 5.0)

Amino acid metabolism > biosynthesis > pyruvate family > pyruvate-derived amino acids > leucine > 2-isopropylmalate synthase (1):
vmacro08538

Amino acid metabolism > biosynthesis > pyruvate family > pyruvate-derived amino acids > leucine > isopropylmalate isomerase heterodimer (2):
- vmacro08559
- vmacro08560

Amino acid metabolism > biosynthesis > pyruvate family > pyruvate-derived amino acids > leucine > 3-isopropylmalate dehydrogenase (2):
- vmacro06416
- vmacro19031

Identifier: 4.1.3.2.5
Parent bin: Amino acid metabolism > biosynthesis > pyruvate family > pyruvate-derived amino acids
Child terms with annotated genes: Amino acid metabolism > biosynthesis > pyruvate family > pyruvate-derived amino acids > leucine > 2-isopropylmalate synthase (1); Amino acid metabolism > biosynthesis > pyruvate family > pyruvate-derived amino acids > leucine > isopropylmalate isomerase heterodimer (2); Amino acid metabolism > biosynthesis > pyruvate family > pyruvate-derived amino acids > leucine > 3-isopropylmalate dehydrogenase (2)
